Organism: Spartinivicinus ruber S2-4-1H, genome GCF_011009015.1 (Gammaproteobacteria); 1 of 1 orthologous groups of one pathway present.

- Eda, 2-keto-3-deoxy-6-phosphogluconate aldolase (COG0800; EC 4.1.2.14): G4Y78_RS03285 (WP_163831631.1, 218 aa)
  2-dehydro-3-deoxy-6-phospho-D-gluconate = D-glyceraldehyde 3-phosphate + pyruvate

Pathway or system: Entner-Doudoroff pathway.
